Organism: Citrus x clementina. Proteins placed by automatic annotation (unreviewed entries).

Sub-pathway: D-glyceraldehyde 3-phosphate and glycerone phosphate from D-glucose
Step 1 of 4: hexokinase (EC 2.7.1.1). Genes: CICLE_v10008086mg (V4UJX0)
  a D-hexose + ATP = a D-hexose 6-phosphate + ADP + H(+) [RHEA:22740]
  D-fructose + ATP = D-fructose 6-phosphate + ADP + H(+) [RHEA:16125]
Step 2 of 4: glucose-6-phosphate isomerase (EC 5.3.1.9). Genes: pgi (CICLE_v10000603mg, V4SHC8), pgi (CICLE_v10000722mg, V4SKG4)
  alpha-D-glucose 6-phosphate = beta-D-fructose 6-phosphate [RHEA:11816]
Step 3 of 4: diphosphate--fructose-6-phosphate 1-phosphotransferase (EC 2.7.1.90). Genes: CICLE_v10000595mg (V4TB13), PFP-BETA (CICLE_v10014750mg, V4TK96), PFP-BETA (CICLE_v10017788mg, V4U4L2), PFP-BETA (CICLE_v10014760mg, V4UL30)
  beta-D-fructose 6-phosphate + diphosphate = beta-D-fructose 1,6-bisphosphate + phosphate + H(+) [RHEA:13613]
Step 3 of 4: 6-phosphofructokinase (EC 2.7.1.11). Genes: PFK (CICLE_v10025255mg, V4SHJ5), PFK (CICLE_v10025337mg, V4SKZ1), PFK (CICLE_v10007886mg, V4TVK8), PFK (CICLE_v10004702mg, V4U6A6), PFK (CICLE_v10015031mg, V4ULK8), PFK (CICLE_v10008181mg, V4UNJ2)
  beta-D-fructose 6-phosphate + ATP = beta-D-fructose 1,6-bisphosphate + ADP + H(+) [RHEA:16109]
Step 4 of 4: fructose-bisphosphate aldolase (EC 4.1.2.13). Genes: CICLE_v10028594mg (V4RQI0), CICLE_v10012049mg (V4SWU9), CICLE_v10017877mg (V4TM67), CICLE_v10008762mg (V4TZC7)
  beta-D-fructose 1,6-bisphosphate = D-glyceraldehyde 3-phosphate + dihydroxyacetone phosphate [RHEA:14729]

Sub-pathway: pyruvate from D-glyceraldehyde 3-phosphate
Step 3 of 5: phosphoglycerate mutase (2,3-diphosphoglycerate-dependent) (EC 5.4.2.11); phosphoglycerate mutase (2,3-diphosphoglycerate-independent) (EC 5.4.2.12). Genes: CICLE_v10011402mg (V4SV61)
  (2R)-2-phosphoglycerate = (2R)-3-phosphoglycerate [RHEA:15901]
Step 5 of 5: pyruvate kinase (EC 2.7.1.40). Genes: CICLE_v10004616mg (V4S3E8), CICLE_v10011472mg (V4S7W4), CICLE_v10004626mg (V4SEB3), CICLE_v10028326mg (V4SG36), CICLE_v10031093mg (V4TEG6), CICLE_v10019997mg (V4TT19), CICLE_v10014977mg (V4TYW6), CICLE_v10019453mg (V4TZL7), CICLE_v10031317mg (V4VBZ2), CICLE_v10014963mg (V4W6L0)
  pyruvate + ATP = phosphoenolpyruvate + ADP + H(+) [RHEA:18157]

Not placed at a step:
Other members. Genes: CICLE_v10011726mg (V4S7U5), CICLE_v10004965mg (V4SDD5), CICLE_v10004407mg (V4SEI5), CICLE_v10028351mg (V4SHF2), CICLE_v10025452mg (V4SHL6), PFP-ALPHA (CICLE_v10000595mg, V4T6A7), CICLE_v10014962mg (V4TGE3), CICLE_v10014750mg (V4U4L4), CICLE_v10027315mg (V4UJ81), CICLE_v10000939mg (V4V8E3), CICLE_v10020008mg (V4VMP3)

Pathway: glycolysis (carbohydrate degradation) in Citrus x clementina.
